Organism: Rattus norvegicus

Ligands in cell-cell communication lists:
- Epha1: listed by ConnectomeDB2025; inferred from the human pair; PMID 22568954
- Epha10: listed by ConnectomeDB2025; inferred from the human pair; PMID 15777695
- Epha2: listed by ConnectomeDB2025; inferred from the human pair; PMID 15777695, 22568954
- Epha3 (Ephrin type-A receptor 3): listed by ConnectomeDB2025; inferred from the human pair; PMID 22568954
- Epha4: listed by ConnectomeDB2025; inferred from the human pair; PMID 22568954
- Epha5 (Ephrin type-A receptor 5): listed by ConnectomeDB2025; inferred from the human pair; PMID 22568954
- Epha6 (Ephrin type-A receptor 6): listed by ConnectomeDB2025; inferred from the human pair; PMID 22568954
- Epha7 (Ephrin type-A receptor 7): listed by ConnectomeDB2025; inferred from the human pair; PMID 22568954
- Epha8 (Ephrin type-A receptor 8 (Fragment)): listed by ConnectomeDB2025; inferred from the human pair; PMID 22568954
- Ephb2: listed by ConnectomeDB2025; inferred from the human pair; PMID 22568954

Receptor: Efna3